Acetyl-CoA biosynthesis in Segatella salivae DSM 15606

Class: Metabolic intermediate biosynthesis. Proteins placed by automatic annotation (unreviewed entries).

Sub-pathway: acetyl-CoA from acetate
Step 1 of 2: acetate kinase (EC 2.7.2.1). Genes: ackA (HMPREF9420_1405, E6MPI7)
  acetate + ATP = acetyl phosphate + ADP [RHEA:11352]
